DTTP biosynthesis in Rasiella rasia

Class: Pyrimidine metabolism. Proteins placed by automatic annotation (unreviewed entries).

Member: thymidylate synthase (EC 2.1.1.45). Genes: thyA (G5B37_11855, A0A6G6GNV4)
  dUMP + (6R)-5,10-methylene-5,6,7,8-tetrahydrofolate = 7,8-dihydrofolate + dTMP [RHEA:12104]
